Glycerolipid Metabolism in Saccharomyces cerevisiae S288C
Subsystem of iAZ900 (YeastsModels), a genome-scale metabolic model of Saccharomyces cerevisiae S288C. It holds 12 reactions and 18 genes.

1. alcohol dehydrogenase glycerol NADP (ALCD19y), EC 1.1.1.2, 1.1.1.21, 1.1.1.372
   D Glyceraldehyde + H + Nicotinamide adenine dinucleotide phosphate reduced -> Glycerol + NADP+  (cytosol)
   Genes: GRE3 or YPR1

2. Glycerol dehydrogenase NADP dependent (GLYCDy), EC 1.1.1.6
   Glycerol + NADP+ -> Dihydroxyacetone + H + Nicotinamide adenine dinucleotide phosphate reduced  (cytosol)
   Genes: GCY1

3. dihydroxyacetone kinase (DHAK), EC 2.7.1.29
   ATP + Dihydroxyacetone -> ADP + Dihydroxyacetone phosphate + H  (cytosol)
   Genes: DAK1 or DAK2

4. glycerol 3 phosphate dehydrogenase NAD (G3PD1ir), EC 1.1.1.8
   Dihydroxyacetone phosphate + H + Nicotinamide adenine dinucleotide reduced -> Glycerol 3 phosphate + NAD+  (cytosol)
   Genes: GPD1

5. glycerol 3 phosphatase (G3PT), EC 3.1.3.2, 3.1.3.21
   Glycerol 3 phosphate + H2O -> Glycerol + Phosphate  (cytosol)
   Genes: GPP2 or GPP1

6. glycerol kinase (GLYK), EC 2.7.1.30
   ATP + Glycerol -> ADP + Glycerol 3 phosphate + H  (cytosol)
   Genes: GUT1

7. Glycerophosphodiester phosphodiesterase Glycerophosphocholine (GPDDA1), EC 3.1.4.46
   sn Glycero 3 phosphocholine + H2O -> Choline + Glycerol 3 phosphate + H  (cytosol)
   Genes: GDE1

8. glycerol 3 phosphate dehydrogenase NAD mitochondrial (G3PD1irm), EC 1.1.1.8
   Dihydroxyacetone phosphate + H + Nicotinamide adenine dinucleotide reduced -> Glycerol 3 phosphate + NAD+  (mitochondria)
   Genes: GPD2

9. glycerol 3 phosphate dehydrogenase FAD mitochondrial (G3PDm), EC 1.1.99.5
   FAD + Glycerol 3 phosphate -> Dihydroxyacetone phosphate + FADH2  (mitochondria)
   Genes: GUT2

10. phosphatidylcholine diacylglycerol acyltransferase (PCDAGAT), EC 2.3.1.43
   1 2 Diacylglycerol yeast specific + Phosphatidylcholine yeast specific -> 1 Acyl sn glycerol 3 phosphocholine yeast specific + triglyceride yeast specific  (cytosol)
   Genes: LRO1

11. Triacylglycerol lipase yeast specific (TAGL_SC)
   H2O + 0.01 triglyceride yeast specific -> 0.01 1 2 Diacylglycerol yeast specific + 0.02 Decanoate n C100 + 0.06 Dodecanoate n C120 + H + 0.27 Hexadecanoate n C160 + 0.17 Hexadecenoate n C161 + 0.05 octadecanoate n C180 + 0.24 octadecenoate n C181 + 0.09 octadecadienoate n C182 + 0.1 tetradecanoate n C140  (cytosol)
   Genes: TGL2 or TGL3

12. triglycerol synthesis (TRIGS_SC)
   0.01 1 2 Diacylglycerol yeast specific + 0.02 Decanoyl CoA n C100CoA + 0.06 Dodecanoyl CoA n C120CoA + 0.17 Hexadecenoyl CoA n C161CoA + 0.09 Octadecynoyl CoA n C182CoA + 0.24 Octadecenoyl CoA n C181CoA + 0.27 Palmitoyl CoA n C160CoA + 0.05 Stearoyl CoA n C180CoA + 0.1 Tetradecanoyl CoA n C140CoA -> CoA + 0.01 triglyceride yeast specific  (cytosol)
   Genes: DGA1 or ARE1 or ARE2

Genes: GRE3, YPR1, DAK1, DAK2, GPD1, GPD2, GUT2, GPP2, GPP1, GCY1, GUT1, GDE1, LRO1, TGL2, TGL3, DGA1, ARE1, ARE2